XMP biosynthesis via de novo pathway in Sellimonas intestinalis

Class: Purine metabolism. Proteins placed by automatic annotation (unreviewed entries).

Sub-pathway: XMP from IMP
Step 1 of 1: IMP dehydrogenase (EC 1.1.1.205). Genes: guaB (DW016_00690, A0A3E3K571)
  IMP + NAD(+) + H2O = XMP + NADH + H(+) [RHEA:11708]
